# Propanoate metabolism - Caloranaerobacter azorensis
KEGG pathway cazo00640
Organism: Caloranaerobacter azorensis (Prokaryotes > Bacteria > other Bacillota > Caloranaerobacter)
Derived from the reference map by orthology, which does not show that the pathway is active here.
Class: Metabolism > Carbohydrate metabolism

## Propanoyl-CoA metabolism, propanoyl-CoA => succinyl-CoA (module M00741, partly present)
1) Propanoyl-CoA => (S)-Methylmalonyl-CoA. Reaction R01859. No gene is listed for this step.
2) (S)-Methylmalonyl-CoA <=> (R)-Methylmalonyl-CoA. (R)-Methylmalonyl-CoA <=> (S)-Methylmalonyl-CoA (R02765, EC 5.1.99.1). Catalysed by methylmalonyl-CoA/ethylmalonyl-CoA epimerase: mce (G3A45_12745).
3) (R)-Methylmalonyl-CoA <=> Succinyl-CoA (R00833, EC 5.4.99.2). Catalysed by methylmalonyl-CoA mutase, N-terminal domain: G3A45_12730; methylmalonyl-CoA mutase, C-terminal domain: G3A45_12735.

## Further reactions
- Propanoyl-CoA <=> Propenoyl-CoA. Electron-transferring flavoprotein + Propanoyl-CoA <=> Reduced electron-transferring flavoprotein + Propenoyl-CoA (R04432, EC 1.3.8.1). Catalysed by butyryl-CoA dehydrogenase: G3A45_00360.
- Propanoyl-CoA => 2-Oxobutanoate. 2 Oxidized ferredoxin + 2-Oxobutanoate + CoA <=> 2 Reduced ferredoxin + Propanoyl-CoA + CO2 + 2 H+ (R01199, EC 1.2.7.1). Catalysed by pyruvate ferredoxin oxidoreductase alpha subunit: porA (G3A45_11285); pyruvate ferredoxin oxidoreductase beta subunit: G3A45_11280; pyruvate ferredoxin oxidoreductase delta subunit: G3A45_11290; pyruvate ferredoxin oxidoreductase gamma subunit: G3A45_11295.
- Propanoyl phosphate <=> Propanoyl-CoA. Propanoyl-CoA + Orthophosphate <=> Propanoyl phosphate + CoA (R00921, EC 2.3.1.8). Catalysed by putative phosphotransacetylase: G3A45_05055.
- Enzyme N6-(dihydrolipoyl)lysine => Enzyme N6-(lipoyl)lysine. Enzyme N6-(dihydrolipoyl)lysine + NAD+ <=> Enzyme N6-(lipoyl)lysine + NADH + H+ (R07618, EC 1.8.1.4). Catalysed by dihydrolipoyl dehydrogenase: lpdA (G3A45_09850).
- Propanoate <=> Propanoyl phosphate. ATP + Propanoate <=> ADP + Propanoyl phosphate (R01353, EC 2.7.2.1). Catalysed by acetate kinase: G3A45_02260.
- Acetyl-CoA => Malonyl-CoA. ATP + Acetyl-CoA + HCO3- <=> ADP + Orthophosphate + Malonyl-CoA (R00742, EC 6.4.1.2). Catalysed by acetyl-CoA carboxylase, biotin carboxylase subunit: G3A45_12575; acetyl-CoA carboxylase carboxyl transferase subunit alpha: G3A45_12585; acetyl-CoA carboxylase carboxyl transferase subunit beta: G3A45_12580; acetyl-CoA carboxylase biotin carboxyl carrier protein: accB (G3A45_12570).
- Glycerone phosphate => Methylglyoxal. Glycerone phosphate <=> Methylglyoxal + Orthophosphate (R01016, EC 4.2.3.3). Catalysed by methylglyoxal synthase: mgsA (G3A45_04265).
